A KEGG organism pathway
Organism: Pseudanabaena sp. ABRG5-3 (Prokaryotes > Bacteria > Cyanobacteriota > Pseudanabaena)
Genes are placed on KEGG's reference pathway by orthology. The organism may not use every step.

Reaction sequence 1 (genes listed for only part of it)
Step 1: GTP => 2,5-Diamino-6-(5-phospho-D-ribosylamino)pyrimidin-4(3H)-one. GTP + 4 H2O <=> Formate + 2,5-Diamino-6-(5-phospho-D-ribosylamino)pyrimidin-4(3H)-one + 2 Orthophosphate (R00425, EC 3.5.4.25). Catalysed by 3,4-dihydroxy 2-butanone 4-phosphate synthase / GTP cyclohydrolase II: ribA (ABRG53_0205).
Step 2: 2,5-Diamino-6-(5-phospho-D-ribosylamino)pyrimidin-4(3H)-one => 5-Amino-6-(5'-phosphoribosylamino)uracil. 2,5-Diamino-6-(5-phospho-D-ribosylamino)pyrimidin-4(3H)-one + H2O <=> 5-Amino-6-(5'-phosphoribosylamino)uracil + Ammonia (R03459, EC 3.5.4.26). Catalysed by diaminohydroxyphosphoribosylaminopyrimidine deaminase / 5-amino-6-(5-phosphoribosylamino)uracil reductase: ribD (ABRG53_1422).
Step 3: 5-Amino-6-(5'-phosphoribosylamino)uracil => 5-Amino-6-(5'-phospho-D-ribitylamino)uracil. 5-Amino-6-(5'-phospho-D-ribitylamino)uracil + NADP+ <=> 5-Amino-6-(5'-phosphoribosylamino)uracil + NADPH + H+ (R03458, EC 1.1.1.193). Catalysed by diaminohydroxyphosphoribosylaminopyrimidine deaminase / 5-amino-6-(5-phosphoribosylamino)uracil reductase: ribD.
Step 4: 5-Amino-6-(5'-phospho-D-ribitylamino)uracil => 5-Amino-6-(1-D-ribitylamino)uracil. Reaction R07280. No gene is listed for this step.
Step 5: New starting compound: D-Ribulose 5-phosphate => L-3,4-Dihydroxybutan-2-one 4-phosphate. D-Ribulose 5-phosphate <=> L-3,4-Dihydroxybutan-2-one 4-phosphate + Formate (R07281, EC 4.1.99.12). Catalysed by 3,4-dihydroxy 2-butanone 4-phosphate synthase / GTP cyclohydrolase II: ribA.
Step 6: 5-Amino-6-(1-D-ribitylamino)uracil + L-3,4-Dihydroxybutan-2-one 4-phosphate => 6,7-Dimethyl-8-(D-ribityl)lumazine. 5-Amino-6-(1-D-ribitylamino)uracil + L-3,4-Dihydroxybutan-2-one 4-phosphate <=> 6,7-Dimethyl-8-(D-ribityl)lumazine + 2 H2O + Orthophosphate (R04457, EC 2.5.1.78). Catalysed by 6,7-dimethyl-8-ribityllumazine synthase: ribH (ABRG53_2917).
Step 7: 6,7-Dimethyl-8-(D-ribityl)lumazine => Riboflavin. 2 6,7-Dimethyl-8-(D-ribityl)lumazine <=> Riboflavin + 5-Amino-6-(1-D-ribitylamino)uracil (R00066, EC 2.5.1.9). Catalysed by riboflavin synthase: ribC (ABRG53_3983).
Step 8: Riboflavin => FMN. ATP + Riboflavin <=> ADP + FMN (R00549, EC 2.7.1.26). Catalysed by riboflavin kinase / FMN adenylyltransferase: ABRG53_1659.
Step 9: FMN => FAD. ATP + FMN <=> Diphosphate + FAD (R00161, EC 2.7.7.2). Catalysed by riboflavin kinase / FMN adenylyltransferase: ABRG53_1659.

Further reactions
- Dimethylallyl phosphate + Reduced FMN => Prenylated FMNH2. Dimethylallyl phosphate + Reduced FMN <=> Prenylated FMNH2 + Orthophosphate (R11225, EC 2.5.1.129). Catalysed by flavin prenyltransferase: ubiX (ABRG53_3019).
- FMN => Reduced FMN. Reduced FMN + NADP+ <=> FMN + NADPH + H+ (R05706, EC 1.5.1.38). Catalysed by FMN reductase: ssuE (ABRG53_c060).
- Dimethylallyl diphosphate => Dimethylallyl phosphate. Dimethylallyl diphosphate + H2O <=> Dimethylallyl phosphate + Orthophosphate (R12896, EC 3.6.1.-). Catalysed by ADP-ribose diphosphatase: ABRG53_2947.

This pathway is Riboflavin metabolism - Pseudanabaena sp. ABRG5-3.
KEGG pathway pser00740
Class: Metabolism > Metabolism of cofactors and vitamins
